L-lysine degradation via saccharopine pathway in Paenibacillus swuensis

Class: Amino-acid degradation. Proteins placed by automatic annotation (unreviewed entries).

Sub-pathway: glutaryl-CoA from L-lysine
Step 6 of 6: dihydrolipoyllysine-residue succinyltransferase (EC 2.3.1.61). Genes: SY83_12305 (A0A172TIR4)
  N(6)-[(R)-dihydrolipoyl]-L-lysyl-[protein] + succinyl-CoA = N(6)-[(R)-S(8)-succinyldihydrolipoyl]-L-lysyl-[protein] + CoA [RHEA:15213]
